Organism: Neotamlana sedimentorum. Proteins placed by automatic annotation (unreviewed entries).

Sub-pathway: (R)-pantoate from 3-methyl-2-oxobutanoate
Step 1 of 2: 3-methyl-2-oxobutanoate hydroxymethyltransferase (EC 2.1.2.11). Genes: panB (PW52_13580, A0A0D7W521)
  (6R)-5,10-methylene-5,6,7,8-tetrahydrofolate + 3-methyl-2-oxobutanoate + H2O = 2-dehydropantoate + (6S)-5,6,7,8-tetrahydrofolate [RHEA:11824]

Sub-pathway: beta-alanine from L-aspartate
Step 1 of 1: aspartate 1-decarboxylase (EC 4.1.1.11). Genes: panD (PW52_04905, A0A0D7WCR4)
  L-aspartate + H(+) = beta-alanine + CO2 [RHEA:19497]

Sub-pathway: (R)-pantothenate from (R)-pantoate and beta-alanine
Step 1 of 1: pantoate--beta-alanine ligase (AMP-forming) (EC 6.3.2.1). Genes: panC (PW52_04900, A0A0D7WFH0)
  (R)-pantoate + beta-alanine + ATP = (R)-pantothenate + AMP + diphosphate + H(+) [RHEA:10912]

Pathway: (R)-pantothenate biosynthesis (cofactor biosynthesis) in Neotamlana sedimentorum.
